Organism: Enterococcus faecalis V583, genome GCF_000007785.1 (Bacilli); 1 of 24 orthologous groups of one pathway present.

- PduO, Cob(II)alamin adenosyltransferase (COG2096; EC 2.5.1.17): EF_RS00540 (WP_002387479.1, 181 aa), EF_RS07870 (WP_002382343.1, 193 aa)
  (1) 2 cob(II)alamin + reduced [electron-transfer flavoprotein] + 2 ATP = 2 adenosylcob(III)alamin + 2 triphosphate + oxidized [electron-transfer flavoprotein] + 3 H(+). (2) 2 cob(II)yrinate a,c diamide + reduced [electron-transfer flavoprotein] + 2 ATP = 2 adenosylcob(III)yrinate a,c-diamide + 2 triphosphate + oxidized [electron-transfer flavoprotein] + 3 H(+)
Not found in this genome: CysG (COG0007), CobF (COG2243), CobJ (COG1010), CobM (COG2875), CobK (COG2099), CobL (COG2241), CobL (COG2242), CobH (COG2082), CobB (COG1797), CobN (COG1429), CobT2 (COG4547), BtuR (COG2109), CobQ (COG1492), CbiB (COG1270), CobY (COG2266), CobU (COG2087), CobS (COG0368), CbiK (COG4822), SirB (COG2138), CbiG (COG2073), CbiD (COG1903), CobT (COG2038), CbiZ (COG1865)

Pathway or system: Cobalamine/B12 biosynthesis.
